KBase model GCF_000970265.1: Fatty Acid Degradation
Organism: Methanosarcina lacustris Z-7289
3 reactions.
The model file names no subsystems; reactions are grouped by the subsystem or pathway that their identifiers have in BiGG, VMH, KEGG or MetaCyc, so a group may be only a fragment of its pathway.

1. Fatty acid oxidation (double bond on odd num. carbon), peroxisomal
   6 NADH + 7 Acetyl-CoA + 5 H2O2 + 7 H+ → 6 H2O + 6 NAD + 5 O2 + 6 CoA + Tetradecenoyl-CoA  (cytosol)

2. Acetyl-CoA:acetyl-CoA C-acetyltransferase, EC 2.3.1.9
   2 Acetyl-CoA → CoA + Acetoacetyl-CoA  (cytosol)

3. Fatty acid oxidation (double bond on odd num. carbon), peroxisomal
   8 NADH + 9 Acetyl-CoA + 7 H2O2 + 9 H+ → 8 H2O + 8 NAD + 7 O2 + 8 CoA + Octadecenoyl-CoA  (cytosol)